Organism: Prevotella multiformis DSM 16608. Proteins placed by automatic annotation (unreviewed entries).

Other members. Genes: mtnN (HMPREF9141_0708, F0F542)

Pathway: L-methionine biosynthesis via salvage pathway (amino-acid biosynthesis) in Prevotella multiformis DSM 16608.
